One subsystem of 2490633.3 (emmamglass/ProbioticsAndWomensHealth), a genome-scale metabolic model of Streptococcus periodonticum: 3 reactions and 2 genes.
The model file names no subsystems; reactions are grouped by the subsystem or pathway that their identifiers have in BiGG, VMH, KEGG or MetaCyc, so a group may be only a fragment of its pathway.
The model names genes by KEGG entries, such as spei:EHW89_07185. These are probably homologs, not this organism's own genes.

1. Valine--Pyruvate Aminotransferase, EC 2.6.1.66
   Pyruvate + L-Valine ⇌ L-Alanine + 3-Methyl-2-oxobutanoate  (cytosol)
   Genes: spei:EHW89_07185

2. Acetolactate Synthase, EC 2.2.1.6
   Pyruvate + H+ + 2-Oxobutyrate ⇌ CO2 + 2-Aceto-2-hydroxybutanoate  (cytosol)
   Genes: spei:EHW89_02885

3. (S)-2-acetolactate pyruvate-lyase (carboxylating), EC 2.2.1.6, 4.1.3.18
   2 Pyruvate + H+ → CO2 + (2S)-2-hydroxy-2-methyl-3-oxobutanoate  (cytosol)
   Genes: spei:EHW89_02885

Subsystem: Valine, leucine and isoleucine biosynthesis